# RNA processing > messenger ribonucleoparticle (mRNP) export > TREX/THO mRNP trafficking complex > THO subcomplex > component THOC2/Tho2

Organism: Actinidia chinensis
Source: MapMan bin assignment (PLAZA 5.0)

Genes assigned to this bin (2):
- Actinidia23394
- Actinidia12415

Identifier: 16.10.1.1.2
Parent bin: RNA processing > messenger ribonucleoparticle (mRNP) export > TREX/THO mRNP trafficking complex > THO subcomplex
